L-homocysteine biosynthesis in Telluria aromaticivorans

Class: Amino-acid biosynthesis. Proteins placed by automatic annotation (unreviewed entries).

Sub-pathway: L-homocysteine from S-adenosyl-L-homocysteine
Step 1 of 1: adenosylhomocysteinase (EC 3.13.2.1). Genes: ahcY (HGB41_13955, A0A7Y2K006)
  S-adenosyl-L-homocysteine + H2O = L-homocysteine + adenosine [RHEA:21708]
